Selenocysteinyl-tRNA(Sec) biosynthesis in Companilactobacillus tucceti DSM 20183

Class: Aminoacyl-tRNA biosynthesis. Proteins placed by automatic annotation (unreviewed entries).

Sub-pathway: L-seryl-tRNA(Sec) from L-serine and tRNA(Sec)
Step 1 of 1: serine--tRNA ligase (EC 6.1.1.11). Genes: serS (FC72_GL001616, A0A0R1J1Y3)
  tRNA(Ser) + L-serine + ATP = L-seryl-tRNA(Ser) + AMP + diphosphate + H(+) [RHEA:12292]
  tRNA(Sec) + L-serine + ATP = L-seryl-tRNA(Sec) + AMP + diphosphate + H(+) [RHEA:42580]

Sub-pathway: selenocysteinyl-tRNA(Sec) from L-seryl-tRNA(Sec) (bacterial route)
Step 1 of 1: L-seryl-tRNA(Sec) selenium transferase (EC 2.9.1.1). Genes: selA (FC72_GL001638, A0A0R1J837)
  L-seryl-tRNA(Sec) + selenophosphate + H(+) = L-selenocysteinyl-tRNA(Sec) + phosphate [RHEA:22728]
